A KEGG organism pathway
Organism: Mycoplasmopsis edwardii (Prokaryotes > Bacteria > Mycoplasmatota > Mycoplasmopsis)
Projected from a reference pathway through KEGG orthologs, so not all of it need apply to this organism.

[Genes]
* dnaX (NCTC10132_01248): DNA-directed DNA polymerase [K02343; EC 2.7.7.7]
* NCTC10132_01243: DNA polymerase III subunit delta' [K02341; EC 2.7.7.7]
* NCTC10132_00976: DNA polymerase III, delta subunit [K02340; EC 2.7.7.7]
* dnaN (NCTC10132_01348): DNA polymerase III, beta subunit [K02338; EC 2.7.7.7]
* dnaG_1 (NCTC10132_00691): DNA primase [K02316; EC 2.7.7.101]
* dnaG_2 (NCTC10132_00692): DNA primase [K02316; EC 2.7.7.101]
* NCTC10132_01106: single-stranded DNA-binding protein [K03111]
* ssb (NCTC10132_01107): single strand binding protein [K03111]
* MCYN0858 (NCTC10132_01285): Ribonuclease HII [K03470; EC 3.1.26.4]
* rnhB_1_2 (NCTC10132_01403): ribonuclease HII [K03470; EC 3.1.26.4]
* ligA_2 (NCTC10132_01354): DNA ligase (NAD(+)) [K01972; EC 6.5.1.2]
* ligA_1 (NCTC10132_01353): DNA ligase (NAD(+)) [K10754]

Name of this pathway: DNA replication - Mycoplasmopsis edwardii
KEGG pathway medw03030
Class: Genetic Information Processing > Replication and repair
